MapMan bin: RNA processing > RNA 3'-end processing > snRNA maturation > DSP snRNA processing complex > component DSP4
Species: Selaginella moellendorffii
Database: MapMan bin assignment (PLAZA 5.0)
Identifier: 16.3.2.1.4
Parent bin: RNA processing > RNA 3'-end processing > snRNA maturation > DSP snRNA processing complex

Genes assigned to this bin (2):
- SMO144G0043
- SMO229G0006
